Inositol phosphate metabolism - Paraclostridium bifermentans
KEGG pathway pbif00562
Organism: Paraclostridium bifermentans (Prokaryotes > Bacteria > Clostridia > Paraclostridium)
Genes are placed on KEGG's reference pathway by orthology. The organism may not use every step.
Only part of this genome's gene assignments is listed here.
Class: Metabolism > Carbohydrate metabolism

Reactions
  1-Phosphatidyl-D-myo-inositol => Inositol 1-phosphate. 1-Phosphatidyl-D-myo-inositol + H2O <=> Inositol 1-phosphate + 1,2-Diacyl-sn-glycerol (R03332, EC 3.1.4.3). Catalysed by phospholipase C: KXZ80_13740; phospholipase C / alpha-toxin: KXZ80_15535.
  Glycerone phosphate => D-Glyceraldehyde 3-phosphate. D-Glyceraldehyde 3-phosphate <=> Glycerone phosphate (R01015, EC 5.3.1.1). Catalysed by triosephosphate isomerase (TIM): tpiA (KXZ80_01855).
